Organism: Solanum tuberosum
Source: MapMan bin assignment (PLAZA 5.0)

Genes assigned to this bin (1):
- LOC102591880 (uncharacterized protein C57A7.06)

MapMan bin: Protein biosynthesis > ribosome biogenesis > small ribosomal subunit (SSU) > SSU processome > pre-40S ribosomal subunit nuclear assembly > assembly factor (UTP14)
Identifier: 17.1.3.2.1.11
Parent bin: Protein biosynthesis > ribosome biogenesis > small ribosomal subunit (SSU) > SSU processome > pre-40S ribosomal subunit nuclear assembly
